Organism: Chloroceryle aenea. Proteins placed by automatic annotation (unreviewed entries).

Sub-pathway: (R)-mevalonate from acetyl-CoA
Step 2 of 3: hydroxymethylglutaryl-CoA synthase (EC 2.3.3.10). Genes: Hmgcs2 (CHLAEN_R00069, A0A7K9TLI8), Hmgcs1 (CHLAEN_R01135, A0A7K9UIG3)
  acetoacetyl-CoA + acetyl-CoA + H2O = (3S)-3-hydroxy-3-methylglutaryl-CoA + CoA + H(+) [RHEA:10188]

Pathway: (R)-mevalonate biosynthesis (metabolic intermediate biosynthesis) in Chloroceryle aenea.
